PpGpp biosynthesis in Actinomyces massiliensis F0489

Class: Purine metabolism. Proteins placed by automatic annotation (unreviewed entries).

Sub-pathway: ppGpp from GTP
Step 1 of 2: GTP diphosphokinase (EC 2.7.6.5). Genes: relA (HMPREF1318_0518, J0NIU2)
  GTP + ATP = guanosine 3'-diphosphate 5'-triphosphate + AMP [RHEA:22088]
